UMP biosynthesis via de novo pathway in Winkia neuii BV029A5

Class: Pyrimidine metabolism. Proteins placed by automatic annotation (unreviewed entries).

Sub-pathway: (S)-dihydroorotate from bicarbonate
Step 1 of 3: carbamoyl-phosphate synthase (glutamine-hydrolyzing) (EC 6.3.5.5); glutaminase (EC 3.5.1.2). Genes: carA (HMPREF9240_00339, K0ZK02)
  hydrogencarbonate + L-glutamine + 2 ATP + H2O = carbamoyl phosphate + L-glutamate + 2 ADP + phosphate + 2 H(+) [RHEA:18633]
  L-glutamine + H2O = L-glutamate + NH4(+) [RHEA:15889]
Step 1 of 3: carbamoyl-phosphate synthase (glutamine-hydrolyzing) (EC 6.3.5.5); carbamoyl-phosphate synthase (ammonia) (EC 6.3.4.16). Genes: carB (HMPREF9240_00340, K0YWP4)
  hydrogencarbonate + L-glutamine + 2 ATP + H2O = carbamoyl phosphate + L-glutamate + 2 ADP + phosphate + 2 H(+) [RHEA:18633]
  hydrogencarbonate + NH4(+) + 2 ATP = carbamoyl phosphate + 2 ADP + phosphate + 2 H(+) [RHEA:18029]
Step 2 of 3: aspartate carbamoyltransferase (EC 2.1.3.2). Genes: pyrB (HMPREF9240_00337, K0YX20)
  carbamoyl phosphate + L-aspartate = N-carbamoyl-L-aspartate + phosphate + H(+) [RHEA:20013]
Step 3 of 3: dihydroorotase (EC 3.5.2.3). Genes: pyrC (HMPREF9240_00338, K0Z7G6)
  (S)-dihydroorotate + H2O = N-carbamoyl-L-aspartate + H(+) [RHEA:24296]

Sub-pathway: orotate from (S)-dihydroorotate (quinone route)
Step 1 of 1: dihydroorotate dehydrogenase (quinone) (EC 1.3.5.2). Genes: HMPREF9240_00404 (K0ZK37)
  (S)-dihydroorotate + a quinone = orotate + a quinol [RHEA:30187]

Sub-pathway: UMP from orotate
Step 1 of 2: orotate phosphoribosyltransferase (EC 2.4.2.10). Genes: pyrE (HMPREF9240_00956, K0YS54)
  orotidine 5'-phosphate + diphosphate = orotate + 5-phospho-alpha-D-ribose 1-diphosphate [RHEA:10380]
Step 2 of 2: orotidine-5'-phosphate decarboxylase (EC 4.1.1.23). Genes: HMPREF9240_00341 (K0YW76)
  orotidine 5'-phosphate + H(+) = UMP + CO2 [RHEA:11596]
